hydroxylated mugineic acid phytosiderophore biosynthesis

Organism: Zea mays CML69
Source: MaizeGDB_E2P2_CML69 E2P2 pathway table (computationally predicted pathway/genome database)

Identifier: PWY-5925
Synonyms: MA biosynthesis
Pathway class: Siderophore and Metallophore Biosynthesis
Linked pathways: 2'-deoxymugineate -> 2'-deoxymugineic acid phytosiderophore biosynthesis
Expected taxonomic range: Poales
Expected taxonomic range: Poales
References: PMID 11117263, 8061321, 11346963, 9952442

Summary (from the reference record of this pathway):
Graminaceous plants use the chelating method for iron absorption also referred to as Fe(III)-phytosiderophore transport or strategy II Fe-uptake. Fe-chelating compounds are secreted into the rhizopshere, these compounds have six coordination sites (3 -COOH, 2 -NH and 1 -OH) that bind to Fe. These compounds are called mugineate family siderophores and seven compounds have been identified. Extensive biochemical and physiological studies have resulted in the entire pathway being worked out along with the corresponding genes being cloned [PMID 8061321]. Variations in the amounts of phytosiderophore secreted leading to increased tolerance in some species allows the possibility of engineering the critical enzymes into non-resistant species[PMID 11346963]. Hordeum vulgare secretes very high amounts of mugineate's including the hydroxylated ones 3-epihydroxy-2'-deoxymugineate and 3-epihydroxymugineate and is also the most resistant to Fe-deficieny [PMID 9952442].

Reaction steps:
1. 2'-deoxymugineate + 2-oxoglutarate + dioxygen => H+ + mugineate + succinate + CO2 (EC 1.14.11.24; 1.14.11.24-RXN)
   enzyme: 2'-deoxymugineic-acid 2'-dioxygenase, encoded by Zm00020ab118080, Zm00020ab139410, Zm00020ab193640, Zm00020ab268840, Zm00020ab314830
2. mugineate + 2-oxoglutarate + dioxygen => 3-epihydroxymugineate + succinate + CO2 (EC 1.14.11.25; RXN-7982)
   no enzyme is linked to this step in the database
3. 2'-deoxymugineate + 2-oxoglutarate + dioxygen => 3-epihydroxy-2'-deoxymugineate + succinate + CO2 + H+ (EC 1.14.11.25; RXN-7983)
   no enzyme is linked to this step in the database

Genes (5): Zm00020ab118080, Zm00020ab139410, Zm00020ab193640, Zm00020ab268840, Zm00020ab314830
